EMBL GEMs Bartonella birtlesii IBS 325: Transport, Outer Membrane Porin
Organism: Bartonella birtlesii IBS 325
58 reactions and 1 gene.
The model file names no subsystems; reactions are grouped by the subsystem or pathway that their identifiers have in BiGG, VMH, KEGG or MetaCyc, so a group may be only a fragment of its pathway.

- L-alanine-D-glutamate-meso-2,6-diaminoheptanedioate [extracellular space] ⇌ L-alanine-D-glutamate-meso-2,6-diaminoheptanedioate [periplasm]. LalaDgluMdap (tripeptide) transport via diffusion (extracellular to periplasm), no gene assigned.
- 5-Dehydro-D-gluconate [extracellular space] ⇌ 5-Dehydro-D-gluconate [periplasm]. 5-Dehydro-D-gluconate transport via diffusion (extracellular to periplasm), no gene assigned.
- Acetate [extracellular space] ⇌ Acetate [periplasm]. Acetate transport via diffusion (extracellular to periplasm), encoded by WP_006589791.1.
- 2-Oxoglutarate [extracellular space] ⇌ 2-Oxoglutarate [periplasm]. Alpha-ketoglutarate transport via diffusion (extracellular to periplasm), no gene assigned.
- D-Alanyl-D-alanine [extracellular space] ⇌ D-Alanyl-D-alanine [periplasm]. D-alanyl-D-alanine (DalaDala) transport via diffusion (extracellular to periplasm), no gene assigned.
- L-Alanine [extracellular space] ⇌ L-Alanine [periplasm]. L-alanine transport via diffusion (extracellular to periplasm), no gene assigned.
- N-Acetyl-D-glucosamine(anhydrous)N-Acetylmuramic acid [extracellular space] ⇌ N-Acetyl-D-glucosamine(anhydrous)N-Acetylmuramic acid [periplasm]. GlcNAc-anhMurNAc transport via diffusion (extracellular to periplasm), no gene assigned.
- L-Asparagine [extracellular space] ⇌ L-Asparagine [periplasm]. L-asparagine transport via diffusion (extracellular to periplasm), no gene assigned.
- Beta-Alanine [extracellular space] ⇌ Beta-Alanine [periplasm]. Beta-alanine transport via diffusion (extracellular to periplasm), no gene assigned.
- Butyrate (n-C4:0) [extracellular space] ⇌ Butyrate (n-C4:0) [periplasm]. Butyrate transport via diffusion (extracellular to periplasm), encoded by WP_006589791.1.
- Calcium [extracellular space] ⇌ Calcium [periplasm]. Calcium (Ca+2) transport via diffusion (extracellular to periplasm) (EC 3.6.3.8), encoded by WP_006589791.1.
- Chloride [extracellular space] ⇌ Chloride [periplasm]. Chloride (Cl-1) transport via diffusion (extracellular to periplasm), encoded by WP_006589791.1.
- CO2 [extracellular space] ⇌ CO2 [periplasm]. CO2 transport via diffusion (extracellular to periplasm), encoded by WP_006589791.1.
- Co2+ [extracellular space] ⇌ Co2+ [periplasm]. Cobalt (Co+2) transport via diffusion (extracellular to periplasm), encoded by WP_006589791.1.
- Cu2+ [extracellular space] ⇌ Cu2+ [periplasm]. Copper (Cu+2) transport via diffusion (extracellular to periplasm), encoded by WP_006589791.1.
- D Arabinose [extracellular space] ⇌ D Arabinose [periplasm]. D-arabinose transport via diffusion (extracellular to periplasm), no gene assigned.
- D-Serine [extracellular space] ⇌ D-Serine [periplasm]. D-serine transport via diffusion (extracellular to periplasm), no gene assigned.
- Ethanol [extracellular space] ⇌ Ethanol [periplasm]. Ethanol transport via diffusion (extracellular to periplasm), encoded by WP_006589791.1.
- Fe2+ [extracellular space] ⇌ Fe2+ [periplasm]. Iron (II) transport via diffusion (extracellular to periplasm), encoded by WP_006589791.1.
- Fe3+ [extracellular space] ⇌ Fe3+ [periplasm]. Iron (III) transport via diffusion (extracellular to periplasm), encoded by WP_006589791.1.
- Formate [extracellular space] ⇌ Formate [periplasm]. Formate transport via diffusion (extracellular to periplasm), encoded by WP_006589791.1.
- Sn-Glycero-3-phosphocholine [extracellular space] ⇌ Sn-Glycero-3-phosphocholine [periplasm]. Glycero-3-phosphocholine transport via diffusion (extracellular to periplasm), no gene assigned.
- Sn-Glycero-3-phospho-1-inositol [extracellular space] ⇌ Sn-Glycero-3-phospho-1-inositol [periplasm]. Glycero-3-phospho-1-inositol transport via diffusion (extracellular to periplasm), no gene assigned.
- Glycerophosphoserine [extracellular space] ⇌ Glycerophosphoserine [periplasm]. Glycerophosphserine transport via diffusion (extracellular to periplasm), no gene assigned.
- D-Glucuronate [extracellular space] ⇌ D-Glucuronate [periplasm]. D-glucuronat transport via diffusion (extracellular to periplasm), encoded by WP_006589791.1.
- Glycerol 2-phosphate [extracellular space] ⇌ Glycerol 2-phosphate [periplasm]. Glycerol-2-phosphate transport via diffusion (extracellular to periplasm), no gene assigned.
- Glycerol [extracellular space] ⇌ Glycerol [periplasm]. Glycerol transport via diffusion (extracellular to periplasm), encoded by WP_006589791.1.
- Glycine [extracellular space] ⇌ Glycine [periplasm]. Glycine transport via diffusion (extracellular to periplasm), no gene assigned.
- H2O [extracellular space] ⇌ H2O [periplasm]. H2O transport via diffusion (extracellular to periplasm), encoded by WP_006589791.1 (can also be spontaneous).
- Hydrogen sulfide [extracellular space] ⇌ Hydrogen sulfide [periplasm]. H2s transport via diffusion (extracellular to periplasm), no gene assigned.
- H2 [extracellular space] ⇌ H2 [periplasm]. Hydrogen transport via diffusion (extracellular to periplasm), encoded by WP_006589791.1.
- L-Histidine [extracellular space] ⇌ L-Histidine [periplasm]. L-histidine transport via diffusion (extracellular to periplasm), no gene assigned.
- H+ [extracellular space] ⇌ H+ [periplasm]. Proton transport via diffusion (extracellular to periplasm), encoded by WP_006589791.1.
- L-Isoleucine [extracellular space] ⇌ L-Isoleucine [periplasm]. L-isoleucine transport via diffusion (extracellular to periplasm), encoded by WP_006589791.1.
- Potassium [extracellular space] ⇌ Potassium [periplasm]. Potassium transport via diffusion (extracellular to periplasm), encoded by WP_006589791.1.
- L-Leucine [extracellular space] ⇌ L-Leucine [periplasm]. L-leucine transport via diffusion (extracellular to periplasm), encoded by WP_006589791.1.
- Methanol [extracellular space] ⇌ Methanol [periplasm]. Methanol transport via diffusion (extracellular to periplasm), encoded by WP_006589791.1.
- Magnesium [extracellular space] ⇌ Magnesium [periplasm]. Magnesium (Mg+2) transport via diffusion (extracellular to periplasm), encoded by WP_006589791.1.
- Mn2+ [extracellular space] ⇌ Mn2+ [periplasm]. Manganese (Mn+2) transport via diffusion (extracellular to periplasm), encoded by WP_006589791.1.
- Sodium [extracellular space] ⇌ Sodium [periplasm]. Sodium transport via diffusion (extracellular to periplasm), encoded by WP_006589791.1.
- Ammonium [extracellular space] ⇌ Ammonium [periplasm]. Ammonia transport via diffusion (extracellular to periplasm), encoded by WP_006589791.1 (can also be spontaneous).
- Nickel [extracellular space] ⇌ Nickel [periplasm]. Nickel transport via diffusion (extracellular to periplasm), encoded by WP_006589791.1.
- Nitrite [extracellular space] ⇌ Nitrite [periplasm]. Nitrite transport via diffusion (extracellular to periplasm), encoded by WP_006589791.1.
- Nitrate [extracellular space] ⇌ Nitrate [periplasm]. Nitrate transport via diffusion (extracellular to periplasm), encoded by WP_006589791.1.
- L-Phenylalanine [extracellular space] ⇌ L-Phenylalanine [periplasm]. L-phenylalanine transport via diffusion (extracellular to periplasm), no gene assigned.
- Phosphate [extracellular space] ⇌ Phosphate [periplasm]. Phosphate transport via diffusion (extracellular to periplasm), encoded by WP_006589791.1.
- Propionate (n-C3:0) [extracellular space] ⇌ Propionate (n-C3:0) [periplasm]. Propionate transport via diffusion, encoded by WP_006589791.1.
- L-Proline [extracellular space] ⇌ L-Proline [periplasm]. L-proline transport via diffusion (extracellular to periplasm), no gene assigned.
- Putrescine [extracellular space] ⇌ Putrescine [periplasm]. Putrescine transport via diffusion (extracellular to periplasm), no gene assigned.
- Pyruvate [extracellular space] ⇌ Pyruvate [periplasm]. Pyruvate transport via diffusion (extracellular to periplasm), encoded by WP_006589791.1.
- Shikimate [extracellular space] ⇌ Shikimate [periplasm]. Shikimate transport via diffusion (extracellular to periplasm), no gene assigned.
- Sulfite [extracellular space] ⇌ Sulfite [periplasm]. Sulfite transport via diffusion (extracellular to periplasm), encoded by WP_006589791.1.
- Sulfate [extracellular space] ⇌ Sulfate [periplasm]. Sulfate transport via diffusion (extracellular to periplasm), encoded by WP_006589791.1.
- L-Tryptophan [extracellular space] ⇌ L-Tryptophan [periplasm]. L-tryptophan transport via diffusion (extracellular to periplasm), no gene assigned.
- Thiosulfate [extracellular space] ⇌ Thiosulfate [periplasm]. Thiosulfate transport via diffusion (extracellular to periplasm), encoded by WP_006589791.1.
- L-Tyrosine [extracellular space] ⇌ L-Tyrosine [periplasm]. L-tyrosine transport via diffusion (extracellular to periplasm), no gene assigned.
- L-Valine [extracellular space] ⇌ L-Valine [periplasm]. L-valine transport via diffusion (extracellular to periplasm), encoded by WP_006589791.1.
- Zinc [extracellular space] ⇌ Zinc [periplasm]. Zinc (Zn+2) transport via diffusion (extracellular to periplasm), encoded by WP_006589791.1.